Coenzyme M-coenzyme B heterodisulfide reduction in Methanosarcina vacuolata Z-761

Class: Cofactor metabolism. Proteins placed by automatic annotation (unreviewed entries).

Sub-pathway: coenzyme B and coenzyme M from coenzyme M-coenzyme B heterodisulfide
Step 1 of 1: ferredoxin:CoB-CoM heterodisulfide reductase (EC 1.8.7.3). Genes: MSVAZ_1748 (A0A0E3Q660)
  coenzyme B + coenzyme M + 2 oxidized [2Fe-2S]-[ferredoxin] = coenzyme M-coenzyme B heterodisulfide + 2 reduced [2Fe-2S]-[ferredoxin] + 2 H(+) [RHEA:55160]

Not placed at a step:
Other members. Genes: MSVAZ_3214 (A0A0E3Q796), MSVAZ_2790 (A0A0E3Q870), MSVAZ_3215 (A0A0E3Q9A2)
